# Pyrimidine metabolism - Coprococcus eutactus
KEGG pathway cev00240
Organism: Coprococcus eutactus (Prokaryotes > Bacteria > Clostridia > Coprococcus)
Derived from the reference map by orthology, which does not show that the pathway is active here.
Class: Metabolism > Nucleotide metabolism

[De novo pyrimidine biosynthesis, glutamine (+ PRPP) => UMP (module M00051, complete in this genome)]
Step 1: L-Glutamine => Carbamoyl phosphate. 2 ATP + L-Glutamine + HCO3- + H2O <=> 2 ADP + Orthophosphate + L-Glutamate + Carbamoyl phosphate (R00575, EC 6.3.5.5). Catalysed by carbamoyl-phosphate synthase large subunit: carB (LK421_13170), carB (LK421_13395); carbamoyl-phosphate synthase small subunit: LK421_13390.
Step 2: Carbamoyl phosphate => N-Carbamoyl-L-aspartate. Carbamoyl phosphate + L-Aspartate <=> Orthophosphate + N-Carbamoyl-L-aspartate (R01397, EC 2.1.3.2). Catalysed by aspartate carbamoyltransferase catalytic subunit: pyrB (LK421_07525); aspartate carbamoyltransferase regulatory subunit: LK421_07520.
Step 3: N-Carbamoyl-L-aspartate <=> (S)-Dihydroorotate. (S)-Dihydroorotate + H2O <=> N-Carbamoyl-L-aspartate (R01993, EC 3.5.2.3). Catalysed by dihydroorotase: LK421_12510.
Step 4: (S)-Dihydroorotate <=> Orotate. (S)-Dihydroorotate + NAD+ <=> Orotate + H+ + NADH (R01869, EC 1.3.1.14). Catalysed by dihydroorotate dehydrogenase electron transfer subunit: LK421_12575; dihydroorotate dehydrogenase (NAD+) catalytic subunit: LK421_12580.
Step 5: Orotate + 5-Phospho-alpha-D-ribose 1-diphosphate <=> Orotidine 5'-phosphate. Orotidine 5'-phosphate + Diphosphate <=> Orotate + 5-Phospho-alpha-D-ribose 1-diphosphate (R01870, EC 2.4.2.10). Catalysed by orotate phosphoribosyltransferase: pyrE (LK421_12585).
Step 6: Orotidine 5'-phosphate => UMP. Orotidine 5'-phosphate <=> UMP + CO2 (R00965, EC 4.1.1.23). Catalysed by orotidine-5'-phosphate decarboxylase: pyrF (LK421_12570).

[Pyrimidine ribonucleotide biosynthesis, UMP => UDP/UTP,CDP/CTP (module M00052, partly present)]
Step 1: UMP <=> UDP. ATP + UMP <=> ADP + UDP (R00158, EC 2.7.4.22). Catalysed by uridylate kinase: pyrH (LK421_01135).
Step 2: UDP <=> UTP. Reaction R00156. No gene is listed for this step.
Step 3: UTP => CTP. ATP + UTP + Ammonia <=> ADP + Orthophosphate + CTP (R00571, EC 6.3.4.2). Catalysed by CTP synthase: LK421_03530. Alternatively: ATP + UTP + L-Glutamine + H2O <=> ADP + Orthophosphate + CTP + L-Glutamate (R00573, EC 6.3.4.2). Catalysed by CTP synthase: LK421_03530.
Step 4: CTP <=> CDP. Reaction R00570. No gene is listed for this step.

[Pyrimidine deoxyribonucleotide biosynthesis, UDP => dTTP (module M00938, partly present)]
Step 1: UDP => dUDP. Reaction R02018. No gene is listed for this step.
Step 2: dUDP <=> dUTP. Reaction R02331. No gene is listed for this step.
Step 3: dUTP => dUMP. dUTP + H2O <=> dUMP + Diphosphate (R02100, EC 3.6.1.23). Catalysed by dUTP diphosphatase: dut (LK421_09070).
Step 4: dUMP => dTMP. dUMP + 5,10-Methylenetetrahydrofolate <=> Dihydrofolate + dTMP (R02101, EC 2.1.1.45). Catalysed by thymidylate synthase: thyA (LK421_13420).
Step 5: dTMP => dTDP. ATP + dTMP <=> ADP + dTDP (R02094, EC 2.7.4.9). Catalysed by dTMP kinase: tmk (LK421_07280).
Step 6: dTDP <=> dTTP. Reaction R02093. No gene is listed for this step.

[Further reactions]
* Uracil => UMP. UMP + Diphosphate <=> Uracil + 5-Phospho-alpha-D-ribose 1-diphosphate (R00966, EC 2.4.2.9). Catalysed by uracil phosphoribosyltransferase: upp (LK421_08915).
* Uridine => UMP. ATP + Uridine <=> ADP + UMP (R00964, EC 2.7.1.48). Catalysed by uridine kinase: LK421_10950.
* Uridine => UMP. UTP + Uridine <=> UDP + UMP (R00967). Catalysed by uridine kinase: LK421_10950.
* Uridine => UMP. GTP + Uridine <=> GDP + UMP (R00968, EC 2.7.1.48). Catalysed by uridine kinase: LK421_10950.
* Uridine => UMP. ITP + Uridine <=> IDP + UMP (R00970). Catalysed by uridine kinase: LK421_10950.
* Uridine <=> Uracil. Uridine + Orthophosphate <=> Uracil + alpha-D-Ribose 1-phosphate (R01876, EC 2.4.2.3). Catalysed by uridine phosphorylase: udp (LK421_06195).
* Uridine => UMP. dGTP + Uridine <=> dGDP + UMP (R01880). Catalysed by uridine kinase: LK421_10950.
* Uridine => UMP. dTTP + Uridine <=> dTDP + UMP (R02097). Catalysed by uridine kinase: LK421_10950.
* Uridine => UMP. dCTP + Uridine <=> dCDP + UMP (R02327). Catalysed by uridine kinase: LK421_10950.
* Uridine => UMP. dUTP + Uridine <=> dUDP + UMP (R02332). Catalysed by uridine kinase: LK421_10950.
* dUMP => dUDP. ATP + dUMP <=> ADP + dUDP (R02098, EC 2.7.4.9). Catalysed by dTMP kinase: tmk.
* dUMP => Deoxyuridine. dUMP + H2O <=> Deoxyuridine + Orthophosphate (R02102, EC 3.1.3.89). Catalysed by 5'-deoxynucleotidase: yfbR (LK421_03265).
* Deoxyuridine <=> Uracil. Deoxyuridine + Orthophosphate <=> Uracil + 2-Deoxy-D-ribose 1-phosphate (R02484, EC 2.4.2.3). Catalysed by uridine phosphorylase: udp.
* dTMP => Thymidine. dTMP + H2O <=> Thymidine + Orthophosphate (R01569, EC 3.1.3.89). Catalysed by 5'-deoxynucleotidase: yfbR.
* dTTP => dTMP. dTTP + H2O <=> dTMP + Diphosphate (R11323, EC 3.6.1.-). Catalysed by nucleoside triphosphate pyrophosphatase: LK421_06395.
* UTP => UMP. UTP + H2O <=> UMP + Diphosphate (R00662, EC 3.6.1.-). Catalysed by nucleoside triphosphate pyrophosphatase: LK421_06395.
* UTP => dUTP. UTP + Formate <=> dUTP + CO2 + H2O (R11635, EC 1.1.98.6). Catalysed by ribonucleoside-triphosphate reductase (formate): nrdD (LK421_08525), nrdD (LK421_09080).
* CTP => CMP. CTP + H2O <=> CMP + Diphosphate (R00515, EC 3.6.1.-). Catalysed by nucleoside triphosphate pyrophosphatase: LK421_06395.
* Cytidine => CMP. ATP + Cytidine <=> ADP + CMP (R00513, EC 2.7.1.48). Catalysed by uridine kinase: LK421_10950.
* Cytidine => CMP. UTP + Cytidine <=> UDP + CMP (R00516). Catalysed by uridine kinase: LK421_10950.
* CMP <=> CDP. ATP + CMP <=> ADP + CDP (R00512, EC 2.7.4.25). Catalysed by CMP/dCMP kinase: cmk (LK421_00700).
* dCMP => dUMP. dCMP + H2O <=> dUMP + Ammonia (R01663, EC 3.5.4.12). Catalysed by dCMP deaminase: LK421_10505.
* dCMP => Deoxycytidine. dCMP + H2O <=> Deoxycytidine + Orthophosphate (R01664, EC 3.1.3.89). Catalysed by 5'-deoxynucleotidase: yfbR.
* dCMP <=> dCDP. ATP + dCMP <=> ADP + dCDP (R01665, EC 2.7.4.25). Catalysed by CMP/dCMP kinase: cmk.
* Deoxycytidine => Deoxyuridine. Deoxycytidine + H2O <=> Deoxyuridine + Ammonia (R02485, EC 3.5.4.5). Catalysed by cytidine deaminase: LK421_12675.
* Cytidine => CMP. GTP + Cytidine <=> GDP + CMP (R00517, EC 2.7.1.48). Catalysed by uridine kinase: LK421_10950.
* Cytidine => CMP. dATP + Cytidine <=> dADP + CMP (R01548). Catalysed by uridine kinase: LK421_10950.
* Cytidine => Uridine. Cytidine + H2O <=> Uridine + Ammonia (R01878, EC 3.5.4.5). Catalysed by cytidine deaminase: LK421_12675.
* Cytidine => CMP. dGTP + Cytidine <=> dGDP + CMP (R02091). Catalysed by uridine kinase: LK421_10950.
* Cytidine => CMP. dCTP + Cytidine <=> dCDP + CMP (R02371). Catalysed by uridine kinase: LK421_10950.
* Cytidine => CMP. dUTP + Cytidine <=> dUDP + CMP (R02372). Catalysed by uridine kinase: LK421_10950.
* CTP => dCTP. CTP + Formate <=> dCTP + CO2 + H2O (R11636, EC 1.1.98.6). Catalysed by ribonucleoside-triphosphate reductase (formate): nrdD.

[Modules complete in this genome]
* De novo pyrimidine biosynthesis, glutamine (+ PRPP) => UMP (M00051)
